# DNA replication - Bifidobacterium breve ACS-071-V-Sch8b
KEGG pathway bbv03030
Organism: Bifidobacterium breve ACS-071-V-Sch8b (Prokaryotes > Bacteria > Actinomycetota > Bifidobacterium)
Genes are placed on KEGG's reference pathway by orthology. The organism may not use every step.
Class: Genetic Information Processing > Replication and repair

A complex network of interacting proteins and enzymes is required for DNA replication. Generally, DNA replication follows a multistep enzymatic pathway. At the DNA replication fork, a DNA helicase (DnaB or MCM complex) precedes the DNA synthetic machinery and unwinds the duplex parental DNA in cooperation with the SSB or RPA. On the leading strand, replication occurs continuously in a 5 to 3 direction, whereas on the lagging strand, DNA replication occurs discontinuously by synthesis and joining of short Okazaki fragments. In prokaryotes, the leading strand replication apparatus consists of a DNA polymerase (pol III core), a sliding clamp (beta), and a clamp loader (gamma delta complex). The DNA primase (DnaG) is needed to form RNA primers. Normally, during replication of the lagging-strand DNA template, an RNA primer is removed either by an RNase H or by the 5 to 3 exonuclease activity of DNA pol I, and the DNA ligase joins the Okazaki fragments. In eukaryotes, three DNA polymerases (alpha, delta, and epsilon) have been identified. DNA primase forms a permanent complex with DNA polymerase alpha. PCNA and RFC function as a clamp and a clamp loader. FEN 1 and RNase H1 remove the RNA from the Okazaki fragments and DNA ligase I joins the DNA.

Genes
- HMPREF9228_1234: exonuclease, DNA polymerase III, epsilon subunit family [K02342; EC 2.7.7.7]
- dnaE (HMPREF9228_0569): DNA polymerase III subunit alpha [K02337; EC 2.7.7.7]
- dnaX (HMPREF9228_0144): DNA polymerase III, subunit gamma and tau [K02343; EC 2.7.7.7]
- HMPREF9228_0192: DNA polymerase III, delta' subunit [K02341; EC 2.7.7.7]
- holA (HMPREF9228_0747): DNA polymerase III, delta subunit [K02340; EC 2.7.7.7]
- dnaN (HMPREF9228_0002): DNA polymerase III, beta subunit [K02338; EC 2.7.7.7]
- dnaB (HMPREF9228_0260): replicative DNA helicase [K02314; EC 5.6.2.3]
- dnaG (HMPREF9228_1350): DNA primase [K02316; EC 2.7.7.101]
- HMPREF9228_0269: single-strand binding family protein [K03111]
- HMPREF9228_1512: single-strand binding family protein [K03111]
- rnhA (HMPREF9228_1652): ribonuclease HI [K03469; EC 3.1.26.4]
- rnhB (HMPREF9228_0426): ribonuclease HII [K03470; EC 3.1.26.4]
- ligA (HMPREF9228_1198): DNA ligase (NAD+) [K01972; EC 6.5.1.2]
